Prephenate biosynthesis in Cupriavidus alkaliphilus

Class: Metabolic intermediate biosynthesis. Proteins placed by automatic annotation (unreviewed entries).

Sub-pathway: prephenate from chorismate
Step 1 of 1: chorismate mutase (EC 5.4.99.5); prephenate dehydratase (EC 4.2.1.51). Genes: FHX61_003159 (A0A7W4YSV2)
  chorismate = prephenate [RHEA:13897]
  prephenate + H(+) = 3-phenylpyruvate + CO2 + H2O [RHEA:21648]
